Organism: Mus musculus (translated from human by orthology)

Regulation collected from pathway and interaction resources:
Ar (Androgen receptor) regulates transcription of [this gene product] [HTRIdb; PMID 20610535]
Ctcf (Transcriptional repressor CTCF) induces transcription of [this gene product] [ExTRI, PAZAR, TRRUST, DoRothEA confidence A; PMID 23620300]
Binding partners, no direction known: Alx1 [HPRD, InnateDB, SPIKE; PMID 16189514]; Eif1a [HINT, HPRD, IntAct, Lit-BM-17; PMID 11447110, 21139563, 23435562]; Eif1ax [HINT, HPRD, IntAct, Lit-BM-17; PMID 11447110, 21139563, 23435562]; Magoh [HINT, HPRD, IntAct, Lit-BM-17; PMID 11447110, 21139563, 23435562]; Magohb [HINT, HPRD, IntAct, Lit-BM-17; PMID 11447110, 21139563, 23435562]; Pax3 [HINT, HuRI; PMID 15143176]; Pax6 [HINT, HPRD, Lit-BM-17, SPIKE; PMID 15143176, 16189514]; Pbx4 [HuRI, IntAct; PMID 25416956, 29892012, 31515488, 32296183]; Pitx1 [HuRI, IntAct; PMID 24722188, 32296183]; Ran [BioGRID, HINT, IntAct, Lit-BM-17; PMID 17828378, 21139563, 23435562]; Rbm8a [HINT, HPRD, Lit-BM-17; PMID 11447110, 23435562]; Ube2i [HINT, HPRD, IntAct, Lit-BM-17; PMID 11447110, 21139563, 23435562]

Target: Ipo13
Identifier: Q8K0C1
Protein name: Importin-13